TCA cycle in Gemmata obscuriglobus DSM 5831

Genome GCF_003149495.1 (Planctomycetota); 12 of 16 orthologous groups present.

- GltA, Citrate synthase (COG0372; EC 2.3.3.16): C1280_RS00045 (WP_010038645.1, 382 aa), C1280_RS15295 (WP_010037953.1, 373 aa)
  oxaloacetate + acetyl-CoA + H2O = citrate + CoA + H(+)
- AcnA, Aconitase A (COG1048; EC 4.2.1.3): C1280_RS22040 (WP_010033930.1, 918 aa)
  citrate = D-threo-isocitrate
- Icd, Isocitrate dehydrogenase (COG0538; EC 1.1.1.42): C1280_RS34635 (WP_010037241.1, 404 aa)
  D-threo-isocitrate + NADP(+) = 2-oxoglutarate + CO2 + NADPH
- LeuB, Isocitrate dehydrogenase (COG0473; EC 1.1.1.42): C1280_RS24650 (WP_010048043.1, 341 aa), C1280_RS24685 (WP_109571203.1, 338 aa), C1280_RS33115 (WP_010038512.1, 355 aa)
  D-threo-isocitrate + NADP(+) = 2-oxoglutarate + CO2 + NADPH
- SucA, 2-oxoglutarate dehydrogenase complex, dehydrogenase (E1) component (COG0567; EC 1.2.4.2): C1280_RS32640 (WP_010040860.1, 1000 aa)
  N(6)-[(R)-lipoyl]-L-lysyl-[protein] + 2-oxoglutarate + H(+) = N(6)-[(R)-S(8)-succinyldihydrolipoyl]-L-lysyl-[protein] + CO2
- SucD, Succinyl-CoA synthetase, alpha subunit (COG0074; EC 6.2.1.5): C1280_RS28090 (WP_010038003.1, 304 aa)
  succinate + ATP + CoA = succinyl-CoA + ADP + phosphate
- SucC, Succinyl-CoA synthetase, beta subunit (COG0045; EC 6.2.1.5): C1280_RS28080 (WP_010038004.1, 403 aa)
  succinate + ATP + CoA = succinyl-CoA + ADP + phosphate
- SdhA, Succinate dehydrogenase, flavoprotein subunit (COG1053; EC 1.3.5.1): C1280_RS06005 (WP_109570847.1, 638 aa)
  a quinone + succinate = fumarate + a quinol
- SdhB/FrdB, Succinate dehydrogenase, Fe-S protein subunit (COG0479; EC 1.3.5.1): C1280_RS03475 (WP_010047016.1, 250 aa)
  a quinone + succinate = fumarate + a quinol
- FumC, Fumarase hydratase, class II (COG0114; EC 4.2.1.2): C1280_RS21080 (WP_010045961.1, 511 aa)
  (S)-malate = fumarate + H2O
- Mdh, Malate dehydrogenase (COG0039; EC 1.1.1.37): C1280_RS12715 (WP_010042048.1, 334 aa)
  (S)-malate + NAD(+) = oxaloacetate + NADH + H(+)
- AllD, Malate dehydrogenase (COG2055; EC 1.1.1.37): C1280_RS10105 (WP_010047223.1, 350 aa)
  (S)-malate + NAD(+) = oxaloacetate + NADH + H(+)
Not found in this genome: AcnB (COG1049), IcdM (COG2838), TtdA (COG1951), FumA (COG1838)
